EMBL GEMs Catelliglobosispora koreensis DSM 44566: Pyruvate metabolism
Organism: Catelliglobosispora koreensis DSM 44566
12 reactions and 14 genes.
The model file names no subsystems; reactions are grouped by the subsystem or pathway that their identifiers have in BiGG, VMH, KEGG or MetaCyc, so a group may be only a fragment of its pathway.

- Acetate + ATP ⇌ Acetyl phosphate + ADP in the cytosol. Acetate kinase (EC 2.7.2.15), encoded by WP_020524435.1 or WP_020525045.1.
- Acetyl-CoA + Phosphate ⇌ Acetyl phosphate + Coenzyme A in the cytosol. Phosphotransacetylase (EC 2.3.1.8), encoded by WP_020525042.1.
- Acetate + ATP + Coenzyme A → Acetyl-CoA + AMP + Diphosphate in the cytosol. Acetyl-CoA synthetase (EC 6.2.1.1), encoded by WP_020520138.1 or WP_020524748.1 or WP_020526043.1 or (WP_020524748.1 and WP_051105247.1).
- Acetaldehyde + Coenzyme A + Nicotinamide adenine dinucleotide ⇌ Acetyl-CoA + H+ + Nicotinamide adenine dinucleotide - reduced in the cytosol. Acetaldehyde dehydrogenase (acetylating) (EC 1.2.1.10), encoded by WP_020520946.1.
- Acetol + H+ + Nicotinamide adenine dinucleotide phosphate - reduced → (S)-Propane-1,2-diol + Nicotinamide adenine dinucleotide phosphate in the cytosol. Aldose reductase (acetol), no gene assigned.
- L-Lactate ⇌ D-Lactate in the cytosol. Lactate racemase (EC 5.1.2.1), no gene assigned.
- Reduced glutathione + D-Lactaldehyde + Nicotinamide adenine dinucleotide ⇌ H+ + (R)-S-Lactoylglutathione + Nicotinamide adenine dinucleotide - reduced in the cytosol. D-Lactaldehyde NAD+ oxidoreductase (glutathione-formylating), encoded by WP_020525675.1.
- Coenzyme A + Pyruvate → Acetyl-CoA + Formate in the cytosol. Pyruvate formate lyase (EC 2.3.1.54), encoded by WP_020524832.1 or (WP_020524832.1 and WP_020524833.1).
- Coenzyme A + H+ + Pyruvate + Flavodoxin (oxidized) - obsolete → Acetyl-CoA + CO2 + Flavodoxin (reduced) - obsolete in the cytosol. Pyruvate flavodoxin oxidoreductase (EC 1.2.7.-, 1.2.7.1), encoded by WP_020522072.1 and WP_026208949.1.
- H+ + Pyruvate → Acetaldehyde + CO2 in the cytosol. Pyruvate decarboxylase (EC 4.1.1.1), encoded by WP_020525675.1.
- Acetaldehyde + H+ + Nicotinamide adenine dinucleotide - reduced → Ethanol + Nicotinamide adenine dinucleotide in the cytosol. Alcohol dehydrogenase  reverse rxn  acetaldehyde   ethanol (EC 1.1.1.71), encoded by WP_020522361.1.
- Ethanol + Nicotinamide adenine dinucleotide ⇌ Acetaldehyde + H+ + Nicotinamide adenine dinucleotide - reduced in the cytosol. Alcohol dehydrogenase (ethanol) (EC 1.1.1.71), encoded by WP_020522361.1 or WP_020525675.1.

Genes: WP_020520946.1, WP_020524435.1, WP_020525045.1, WP_020520138.1, WP_020524748.1, WP_020526043.1, WP_051105247.1, WP_020522361.1, WP_020525675.1, WP_020524832.1, WP_020524833.1, WP_020522072.1, WP_026208949.1, WP_020525042.1